Organism: Homo sapiens

Predicted complexes listed under this subunit:
1. [this subunit], MACROH2A2 [hu.MAP, hu.MAP2]

Subunit: MACROH2A1